MapMan bin: Chromatin organisation > post-translational histone modification > histone acetylation > NuA4 histone acetyltransferase complex > assembly platform > platform component EAF1
Species: Allium sativum
Database: MapMan bin assignment (PLAZA 5.0)
Identifier: 12.3.1.1.2.1
Parent bin: Chromatin organisation > post-translational histone modification > histone acetylation > NuA4 histone acetyltransferase complex > assembly platform

Genes assigned to this bin (5):
- Asa3G01622
- Asa3G01574
- Asa1G02246
- Asa3G01576
- Asa3G01575
